L-threonine degradation via propanoate pathway in [Eubacterium] siraeum DSM 15702

Class: Amino-acid degradation. Proteins placed by automatic annotation (unreviewed entries).

Sub-pathway: propanoate from L-threonine
Step 1 of 4: threonine ammonia-lyase (EC 4.3.1.19). Genes: ilvA (EUBSIR_00529, B0ML43)
  L-threonine = 2-oxobutanoate + NH4(+) [RHEA:22108]
